NAD biosynthesis in Paradesulfovibrio bizertensis SY-1

Genome GCF_021391355.1 (Thermodesulfobacteriota); 7 of 9 orthologous groups present.

- NadB, Aspartate oxidase (COG0029; EC 1.4.3.16): LWC08_RS01860 (WP_078684148.1, 528 aa), LWC08_RS04520 (WP_078684765.1, 526 aa)
- NadA, Quinolinate synthase (COG0379; EC 2.5.1.72): LWC08_RS04525 (WP_078684764.1, 344 aa)
- NadC, Nicotinate-nucleotide pyrophosphorylase (COG0157; EC 2.4.2.19): LWC08_RS04530 (WP_078684763.1, 293 aa)
- PncB, Nicotinate phosphoribosyltransferase (COG1488; EC 6.3.4.21): LWC08_RS14755 (WP_233813761.1, 366 aa)
- NadD, Nicotinate mononucleotide adenylyltransferase (COG1057; EC 2.7.7.18): LWC08_RS00575 (WP_233813923.1, 218 aa)
- NadE, NAD+ synthase (COG0171; EC 6.3.1.5): LWC08_RS05920 (WP_233815005.1, 547 aa)
- PncC, Nicotinamide mononucleotide deamidase (COG1546; EC 3.5.1.42): LWC08_RS10870 (WP_233813184.1, 161 aa)
Not found in this genome: NadR (COG1056), NadR3 (COG3172)
